Valine, leucine and isoleucine degradation in Photobacterium phosphoreum
Subsystem of Photobacterium_phosphoreum_S19_bc15__testmultiplegenomes.RAST.fbamodel (TheMEMOLab/SalmonMicrobialGenomeAtlas_SMGA), a genome-scale metabolic model of Photobacterium phosphoreum. It holds 8 reactions and 7 genes.
The model file names no subsystems; reactions are grouped by the subsystem or pathway that their identifiers have in BiGG, VMH, KEGG or MetaCyc, so a group may be only a fragment of its pathway.

- NAD + 2-methyl-3-hydroxy-butyryl-CoA ⇌ NADH + H+ + 2-Methylacetoacetyl-CoA in the cytosol_0. (2S,3S)-3-hydroxy-2-methylbutanoyl-CoA:NAD+ oxidoreductase (EC 1.1.1.178, 1.1.1.35), encoded by Photobacterium_phosphoreum_S19_bc15__testmultiplegenomes.RAST.CDS.370 or Photobacterium_phosphoreum_S19_bc15__testmultiplegenomes.RAST.CDS.2586.
- Acetyl-CoA + Propionyl-CoA ⇌ CoA + 2-Methylacetoacetyl-CoA in the cytosol_0. acetyl CoA propanoyl CoA 2 C acetyltransferase (EC 2.3.1.16, 2.3.1.9), encoded by Photobacterium_phosphoreum_S19_bc15__testmultiplegenomes.RAST.CDS.2587 or Photobacterium_phosphoreum_S19_bc15__testmultiplegenomes.RAST.CDS.3725 or Photobacterium_phosphoreum_S19_bc15__testmultiplegenomes.RAST.CDS.369.
- 2-Oxoglutarate + L-Isoleucine ⇌ L-Glutamate + 3MOP in the cytosol_0. L-Isoleucine:2-oxoglutarate aminotransferase (EC 2.6.1.42), encoded by Photobacterium_phosphoreum_S19_bc15__testmultiplegenomes.RAST.CDS.319.
- 2-Oxoglutarate + L-Valine ⇌ L-Glutamate + 3-Methyl-2-oxobutanoate in the cytosol_0. L-Valine:2-oxoglutarate aminotransferase (EC 2.6.1.42, 2.6.1.6), encoded by Photobacterium_phosphoreum_S19_bc15__testmultiplegenomes.RAST.CDS.319.
- 2-Oxoglutarate + L-Leucine ⇌ L-Glutamate + 4MOP in the cytosol_0. L-Leucine:2-oxoglutarate aminotransferase (EC 2.6.1.42, 2.6.1.6, 2.6.1.67), encoded by Photobacterium_phosphoreum_S19_bc15__testmultiplegenomes.RAST.CDS.319.
- H2O + Methacrylyl-CoA ⇌ (S)-3-Hydroxyisobutyryl-CoA in the cytosol_0. (S)-3-Hydroxyisobutyryl-CoA hydro-lyase (EC 4.2.1.17), encoded by Photobacterium_phosphoreum_S19_bc15__testmultiplegenomes.RAST.CDS.2586 or Photobacterium_phosphoreum_S19_bc15__testmultiplegenomes.RAST.CDS.370.
- H2O + (S)-3-Hydroxyisobutyryl-CoA → CoA + H+ + 3-Hydroxyisobutyrate in the cytosol_0. (S)-3-Hydroxyisobutyryl-CoA hydrolase (EC 3.1.2.4), encoded by Photobacterium_phosphoreum_S19_bc15__testmultiplegenomes.RAST.CDS.4282.
- 2-methyl-3-hydroxy-butyryl-CoA ⇌ H2O + Tiglyl-CoA in the cytosol_0. (2S,3S)-3-Hydroxy-2-methylbutanoyl-CoA hydro-liase (EC 4.2.1.17), encoded by Photobacterium_phosphoreum_S19_bc15__testmultiplegenomes.RAST.CDS.2586 or Photobacterium_phosphoreum_S19_bc15__testmultiplegenomes.RAST.CDS.370.